AGORA2 Lachnospiraceae nov ERR1022390: Folate metabolism
Organism: Lachnospiraceae nov ERR1022390
20 reactions and 15 genes.
Reactions are grouped by the subsystem they have in other AGORA2 strains.

1. alkaline phosphatase (Dihydroneopterin), EC 3.1.3.1
   7,8-dihydroneopterin 3-triphosphate(4-) + 3 H2O → Dihydroneopterin + 2 H+ + 3 phosphate  (cytoplasm)
   Genes: ERR1022390.contigs.RAST.CDS.3495 or ERR1022390.contigs.RAST.CDS.3250
   MetaNetX MNXR603

2. Meso-diaminopimelate D-dehydrogenase, EC 1.4.1.16
   meso-2,6-Diaminoheptanedioate + H2O + NADP+ ⇌ H+ + L-2-Amino-6-oxopimelate + NADPH + Ammonium  (cytoplasm)
   Genes: ERR1022390.contigs.RAST.CDS.592
   MetaNetX MNXR93769

3. dihydropteroate synthase, EC 2.5.1.15
   2-Amino-4-hydroxy-6-hydroxymethyl-7,8-dihydropteridine + 4-Aminobenzoate → Dihydropteroate + H2O  (cytoplasm)
   Genes: ERR1022390.contigs.RAST.CDS.3251
   MetaNetX MNXR1587

4. dihydrofolate synthase, EC 6.3.2.12
   ATP + Dihydropteroate + L-glutamate → ADP + 7,8-Dihydrofolate + H+ + phosphate  (cytoplasm)
   Genes: (ERR1022390.contigs.RAST.CDS.729 or ERR1022390.contigs.RAST.CDS.560) and (ERR1022390.contigs.RAST.CDS.560 or ERR1022390.contigs.RAST.CDS.729)
   MetaNetX MNXR32670

5. dihydrofolate reductase, EC 1.5.1.3
   7,8-Dihydrofolate + NADP+ ⇌ Folate + NADPH  (cytoplasm)
   Genes: ERR1022390.contigs.RAST.CDS.1935
   MetaNetX MNXR2269

6. Dihydrofolate Reductase, EC 1.5.1.3
   7,8-Dihydrofolate + H+ + NADPH ⇌ NADP+ + 5,6,7,8-Tetrahydrofolate  (cytoplasm)
   Genes: ERR1022390.contigs.RAST.CDS.1935
   Rhea 15012; KEGG R00939; MetaNetX MNXR97401

7. TetrahydrofolateL-glutamate gamma-ligase (ADP-forming), EC 6.3.2.17
   ATP + L-glutamate + 5,6,7,8-Tetrahydrofolate → ADP + H+ + phosphate + Tetrahydrofolyl-[Glu](2)  (cytoplasm)
   Genes: (ERR1022390.contigs.RAST.CDS.560 or ERR1022390.contigs.RAST.CDS.729) and (ERR1022390.contigs.RAST.CDS.560 or ERR1022390.contigs.RAST.CDS.729)
   MetaNetX MNXR82872

8. Formate-Tetrahydrofolate Ligase, EC 6.3.2.17
   ATP + Formate + 5,6,7,8-Tetrahydrofolate → 10-Formyltetrahydrofolate + ADP + phosphate  (cytoplasm)
   Genes: ERR1022390.contigs.RAST.CDS.2613
   MetaNetX MNXR2319

9. Folylpolyglutamate Synthetase (10Fthf), EC 6.3.2.17
   10-Formyltetrahydrofolate + ATP + 4 L-glutamate → 10-formyltetrahydrofolate-[Glu](5) + ADP + 3 H2O + H+ + phosphate  (cytoplasm)
   Genes: (ERR1022390.contigs.RAST.CDS.729 or ERR1022390.contigs.RAST.CDS.560) and (ERR1022390.contigs.RAST.CDS.560 or ERR1022390.contigs.RAST.CDS.729)
   MetaNetX MNXR81305

10. Methenyltetrahydrofolate Cyclohydrolase, EC 3.5.4.9
   H2O + 5,10-Methenyltetrahydrofolate ⇌ 10-Formyltetrahydrofolate + H+  (cytoplasm)
   Genes: ERR1022390.contigs.RAST.CDS.2613 or (ERR1022390.contigs.RAST.CDS.2615 and ERR1022390.contigs.RAST.CDS.2615)
   Rhea 23703; KEGG R01655; MetaNetX MNXR101748

11. Formiminotetrahydrofolate Cyclodeaminase (Ec 4.3.1.4), EC 3.2.1.18
   5-Formiminotetrahydrofolate + 2 H+ ⇌ 5,10-Methenyltetrahydrofolate + Ammonium  (cytoplasm)
   Genes: ERR1022390.contigs.RAST.CDS.2614
   MetaNetX MNXR82885

12. Methylenetetrahydrofolate Dehydrogenase (NADP), EC 1.5.1.5
   5,10-Methylenetetrahydrofolate + NADP+ ⇌ 5,10-Methenyltetrahydrofolate + NADPH  (cytoplasm)
   Genes: ERR1022390.contigs.RAST.CDS.2615 and ERR1022390.contigs.RAST.CDS.2615
   Rhea 22815; KEGG R01220; MetaNetX MNXR101749

13. 5-Formethyltetrahydrofolate Cyclo-Ligase, EC 6.3.3.2
   5-formyltetrahydrofolate(2-) + ATP → ADP + 5,10-Methenyltetrahydrofolate + phosphate  (cytoplasm)
   Genes: ERR1022390.contigs.RAST.CDS.580
   Rhea 10491; KEGG R02301; MetaNetX MNXR99668

14. 2-amino-4-hydroxy-6-hydroxymethyldihydropteridine diphosphokinase, EC 2.7.6.3
   2-Amino-4-hydroxy-6-hydroxymethyl-7,8-dihydropteridine + ATP → 2-Amino-4-hydroxy-6-hydroxymethyl-7,8-dihydropteridine diphosphate + AMP + H+  (cytoplasm)
   Genes: ERR1022390.contigs.RAST.CDS.3252
   MetaNetX MNXR55638

15. dihydropteroate synthase, EC 2.5.1.15
   2-Amino-4-hydroxy-6-hydroxymethyl-7,8-dihydropteridine diphosphate + 4-Aminobenzoate → Dihydropteroate + Diphosphate  (cytoplasm)
   Genes: ERR1022390.contigs.RAST.CDS.3251
   MetaNetX MNXR69004

16. methylenetetrahydrofolate reductase NADPH2, EC 1.5.1.20
   5-Methyltetrahydrofolate + NADP+ ⇌ 2 H+ + 5,10-Methylenetetrahydrofolate + NADPH  (cytoplasm)
   Genes: ERR1022390.contigs.RAST.CDS.1492 or ERR1022390.contigs.RAST.CDS.2737
   MetaNetX MNXR3645

17. GTP 7, 8-8, 9-Dihydrolase, EC 3.5.4.16
   GTP + H2O → Formamidopyrimidine nucleoside triphosphate  (cytoplasm)
   Genes: ERR1022390.contigs.RAST.CDS.3249
   MetaNetX MNXR2834

18. Formamidopyrimidine Nucleoside Triphosphate 7, 8-8, 9-Dihydrolase, EC 3.5.4.16
   Formamidopyrimidine nucleoside triphosphate + H2O → 2,5-Diaminopyrimidine nucleoside triphosphate + Formate + H+  (cytoplasm)
   Genes: ERR1022390.contigs.RAST.CDS.3249
   MetaNetX MNXR85297

19. GTP 7, 8-8, 9-Dihydrolase, EC 3.5.4.16
   2,5-Diaminopyrimidine nucleoside triphosphate → 2,5-Diamino-6-(5-triphosphoryl-3,4-trihydroxy-2-oxopentyl)- amino-4-oxopyrimidine  (cytoplasm)
   Genes: ERR1022390.contigs.RAST.CDS.3249
   MetaNetX MNXR74388

20. 2-Amino-4-Hydroxy-6- (Erythro-1, 2, 3-Trihydroxypropyl) Dihydropteridine Triphosphate 7, 8-8, 9-Dihydrolase, EC 3.5.4.16
   7,8-dihydroneopterin 3-triphosphate(4-) + H2O → 2,5-Diamino-6-(5-triphosphoryl-3,4-trihydroxy-2-oxopentyl)- amino-4-oxopyrimidine  (cytoplasm)
   Genes: ERR1022390.contigs.RAST.CDS.3249
   MetaNetX MNXR74304